Phosphatidylinositol phosphate biosynthesis in Salana multivorans

Class: Phospholipid metabolism. Proteins placed by automatic annotation (unreviewed entries).

Member. Genes: EDD28_3043 (A0A3N2D1H4)
  a CDP-1,2-diacyl-sn-glycerol + 1D-myo-inositol 3-phosphate = a 1,2-diacyl-sn-glycero-3-phospho-(1D-myo-inositol-3-phosphate) + CMP + H(+) [RHEA:60504]
  1,2-di-(9Z-octadecenoyl)-sn-glycero-3-cytidine-5'-diphosphate + 1D-myo-inositol 3-phosphate = 1,2-di-(9Z-octadecenoyl)-sn-glycero-3-phospho-(1D-myo-inositol-3-phosphate) + CMP + H(+) [RHEA:61216]
